ADP-L-glycero-beta-D-manno-heptose biosynthesis in Sulfurirhabdus autotrophica

Class: Nucleotide-sugar biosynthesis. Proteins placed by automatic annotation (unreviewed entries).

Sub-pathway: ADP-L-glycero-beta-D-manno-heptose from D-glycero-beta-D-manno-heptose 7-phosphate
Step 4 of 4: ADP-glyceromanno-heptose 6-epimerase (EC 5.1.3.20). Genes: hldD (EDC63_101491, A0A4R3YGZ0)
  ADP-D-glycero-beta-D-manno-heptose = ADP-L-glycero-beta-D-manno-heptose [RHEA:17577]
